Oocyte meiosis - Chrysemys picta (western painted turtle)
KEGG pathway cpic04114
Organism: Chrysemys picta (western painted turtle) (Eukaryotes > Animals > Reptiles > Testudines)
Genes are placed on KEGG's reference pathway by orthology. The organism may not use every step.
Class: Cellular Processes > Cell growth and death

During meiosis, a single round of DNA replication is followed by two rounds of chromosome segregation, called meiosis I and meiosis II. At meiosis I, homologous chromosomes recombine and then segregate to opposite poles, while the sister chromatids segregate from each other at meoisis II. In vertebrates, immature oocytes are arrested at the PI (prophase of meiosis I). The resumption of meiosis is stimulated by progesterone, which carries the oocyte through two consecutive M-phases (MI and MII) to a second arrest at MII. The key activity driving meiotic progression is the MPF (maturation-promoting factor), a heterodimer of CDC2 (cell division cycle 2 kinase) and cyclin B. In PI-arrested oocytes, MPF is initially inactive and is activated by the dual-specificity CDC25C phosphatase as the result of new synthesis of Mos induced by progesterone. MPF activation mediates the transition from the PI arrest to MI. The subsequent decrease in MPF levels, required to exit from MI into interkinesis, is induced by a negative feedback loop, where CDC2 brings about the activation of the APC (anaphase-promoting complex), which mediates destruction of cyclin B. Re-activation of MPF for MII requires re-accumulation of high levels of cyclin B as well as the inactivation of the APC by newly synthesized Emi2 and other components of the CSF (cytostatic factor), such as cyclin E or high levels of Mos. CSF antagonizes the ubiquitin ligase activity of the APC, preventing cyclin B destruction and meiotic exit until fertilization occurs. Fertilization triggers a transient increase in cytosolic free Ca2+, which leads to CSF inactivation and cyclin B destruction through the APC. Then eggs are released from MII into the first embryonic cell cycle.

[Interactions and regulation (reference wiring, genes placed by orthology)]
* Key: -> activation, -| inhibition, => induced expression, =| repressed expression, --- binding, -+- dissociation, ..> indirect effect, -/- lost interaction, ... state change.
* INS -> IGF1R
* IGF1 -> IGF1R
* Progesterone is linked to PGR/101931107 [PGR], AR and AURKA (relation type not given)
* AURKA -> CPEB4 group (CPEB4, CPEB2, CPEB1, CPEB3) (phosphorylation)
* PRKACB group (PRKACB, 101933995 [PKA], 101940748 [PKA], 101943008 [PKA], 101951867 [PKA], 101953893 [PKA]) -| CDC25C (phosphorylation)
* CDC25C -> CDK1 (dephosphorylation)
* PLK1 -> CPEB4 group (phosphorylation)
* MOS -> MAP2K1 (phosphorylation)
* MOS -| PKMYT1 (phosphorylation)
* MAP2K1 -> MAPK1/MAPK3 (phosphorylation)
* MAPK1/MAPK3 -> RPS6KA6 group (RPS6KA6, RPS6KA2, RPS6KA1, RPS6KA3) (phosphorylation)
* RPS6KA6 group -> BUB1 (phosphorylation)
* RPS6KA6 group -| PKMYT1 (phosphorylation)
* PKMYT1 -| CDK1 (phosphorylation)
* BUB1 -> MAD2L1/MAD1L1/MAD2L2
* BUB1 ..> SGO1
* MAD2L1/MAD1L1/MAD2L2 -| ANAPC1 group (ANAPC1, ANAPC2, CDC27, ANAPC4, ANAPC5, CDC16, ANAPC7, CDC23, ANAPC10, ANAPC11, CDC26, ANAPC13, ANAPC15, ANAPC16) (phosphorylation)
* SGO1 --- the complex of PPP2R5D group (PPP2R5D, PPP2R5E, PPP2R5C, PPP2R5B, PPP2R5A) + PPP2R1A/PPP2CB
* the complex of PPP2R5D group + PPP2R1A/PPP2CB -> REC8
* the complex of SPDYC/SPDYA + CDK1 -> CDC25C (phosphorylation)
* CDK2 -> CDC25C (phosphorylation)
* CALM1 group (CALM1, CALM3, CALML3, CALML4, CALM2, CALML6, 101937671 [CALM]) -> PPP3CA group (PPP3CA, PPP3CC, PPP3CB, PPP3R1); CAMK2B group (CAMK2B, CAMK2A, CAMK2D, CAMK2G)
* PPP3CA group -> the complex of ANAPC1 group + CDC20 (dephosphorylation)
* the complex of ANAPC1 group + CDC20 -| PTTG1; CCNB1 (ubiquitination)
* PTTG1 -| ESPL1
* ESPL1 -| REC8
* CAMK2B group -| FBXO43; CDC25C (phosphorylation)
* FBXO43 -| CDC20
* the complex of RBX1/CUL1/SKP1 + BTRC/FBXW11 -| FBXO5
* FBXO5 -| CDC20
* YWHAZ group (YWHAZ, YWHAQ, YWHAB, YWHAE, YWHAG, YWHAH) -+- CDC25C
* MAPK13 group (MAPK13, MAPK14, MAPK12, MAPK11) -> CDC25C (phosphorylation)
* PPP1CC group (PPP1CC, PPP1CB, PPP1CA, 101942402 [PPP1C]) -> CDC25C (dephosphorylation)
* the complex of RBX1/CUL1/SKP1 + BTRC/FBXW11 -| FBXO43
* the complex of CCNE1/CCNE2 + CDK2 -| ANAPC1 group (phosphorylation)
* PPP2R1A/PPP2CB -> FBXO43 (dephosphorylation)
* PLK1 -| FBXO43 (phosphorylation)
* the complex of RBX1/CUL1/SKP1 + BTRC/FBXW11 -| FBXO43
* the complex of ANAPC1 group + CDC20 -| CCNB2 (ubiquitination)
* the complex of CDK1 + CCNB2 -> SLK/101944933 [SLK]; CDC25C; CPEB4 group (phosphorylation)
* SLK/101944933 [SLK] -> PLK1 (phosphorylation)
* PLK1 -> CDC25C (phosphorylation)
* the complex of ANAPC1 group + CDC20 -| CCNB2; PTTG1 (ubiquitination)
* the complex of CCNB1 + CDK1 -| FBXO43 (phosphorylation)

[Genes]
* CDK1 (101938813): cyclin-dependent kinase 1 [K02087; EC 2.7.11.22, 2.7.11.23]
* BUB1 (101948684): mitotic checkpoint serine/threonine-protein kinase BUB1 [K02178; EC 2.7.11.1]
* CALM1 (101936416): calmodulin-1 [K02183]
* 101937671: calmodulin-1 [K02183]
* CALM3 (101938950): calmodulin-3 [K02183]
* CALML3 (101942525): calmodulin isoform X1 [K02183]
* CALML4 (101947874): calmodulin-like protein 4 isoform X1 [K02183]
* CALM2 (101951852): calmodulin-2 [K02183]
* CALML6 (101952671): calmodulin-like protein 6 isoform X1 [K02183]
* CDK2 (101933939): cyclin-dependent kinase 2 [K02206; EC 2.7.11.22]
* ESPL1 (101941011): separin [K02365; EC 3.4.22.49]
* MAD2L1 (101944183): mitotic spindle assembly checkpoint protein MAD2A [K02537]
* CPEB4 (101939453): cytoplasmic polyadenylation element-binding protein [K02602]
* CPEB2 (101940843): cytoplasmic polyadenylation element-binding protein [K02602]
* CPEB1 (101949159): cytoplasmic polyadenylation element-binding protein [K02602]
* CPEB3 (101953152): cytoplasmic polyadenylation element-binding protein [K02602]
* SKP1 (101936963): S-phase kinase-associated protein 1 [K03094]
* CUL1 (101938030): cullin-1 isoform X1 [K03347]
* ANAPC1 (101934785): anaphase-promoting complex subunit 1 isoform X1 [K03348]
* ANAPC2 (101939969): anaphase-promoting complex subunit 2 [K03349]
* CDC27 (101931378): cell division cycle protein 27 homolog isoform X1 [K03350]
* ANAPC4 (101949863): anaphase-promoting complex subunit 4 isoform X1 [K03351]
* ANAPC5 (101942750): anaphase-promoting complex subunit 5 isoform X1 [K03352]
* CDC16 (101942123): cell division cycle protein 16 homolog [K03353]
* ANAPC7 (101947224): anaphase-promoting complex subunit 7 isoform X1 [K03354]
* CDC23 (101940314): cell division cycle protein 23 homolog isoform X1 [K03355]
* ANAPC10 (101945234): anaphase-promoting complex subunit 10 isoform X1 [K03357]
* ANAPC11 (101935688): anaphase-promoting complex subunit 11 [K03358]
* CDC26 (101953141): anaphase-promoting complex subunit CDC26 [K03359]
* BTRC (101936069): F-box/WD repeat-containing protein 1A isoform X1 [K03362]
* FBXW11 (101936220): F-box/WD repeat-containing protein 11 isoform X2 [K03362]
* CDC20 (101939398): cell division cycle protein 20 homolog [K03363]
* PPP2R1A (101946593): serine/threonine-protein phosphatase 2A 65 kDa regulatory subunit A alpha isoform [K03456]
* RBX1 (101936281): E3 ubiquitin-protein ligase RBX1 [K03868; EC 2.3.2.32]
* 101933995: cAMP-dependent protein kinase catalytic subunit alpha-like [K04345; EC 2.7.11.11]
* PRKACB (101935090): cAMP-dependent protein kinase catalytic subunit beta isoform X1 [K04345; EC 2.7.11.11]
* 101940748: cAMP-dependent protein kinase catalytic subunit alpha-like [K04345; EC 2.7.11.11]
* 101943008: cAMP-dependent protein kinase catalytic subunit alpha-like [K04345; EC 2.7.11.11]
* 101951867: cAMP-dependent protein kinase catalytic subunit alpha [K04345; EC 2.7.11.11]
* 101953893: cAMP-dependent protein kinase catalytic subunit alpha-like [K04345; EC 2.7.11.11]
* PPP3CA (101933990): serine/threonine-protein phosphatase 2B catalytic subunit [K04348; EC 3.1.3.16]
* PPP3CC (101940511): serine/threonine-protein phosphatase 2B catalytic subunit [K04348; EC 3.1.3.16]
* PPP3CB (101940788): serine/threonine-protein phosphatase 2B catalytic subunit [K04348; EC 3.1.3.16]
* MOS (101934910): proto-oncogene serine/threonine-protein kinase mos [K04367; EC 2.7.11.1]
* MAP2K1 (101949355): mitogen-activated protein kinase kinase 1 [K04368; EC 2.7.12.2]
* MAPK1 (101936664): mitogen-activated protein kinase 1 isoform X2 [K04371; EC 2.7.11.24]
* MAPK3 (101937531): mitogen-activated protein kinase 3 isoform X1 [K04371; EC 2.7.11.24]
* RPS6KA6 (101935500): ribosomal protein S6 kinase alpha-1/2/3/6 [K04373; EC 2.7.11.1]
* RPS6KA2 (101935845): ribosomal protein S6 kinase alpha-1/2/3/6 [K04373; EC 2.7.11.1]
* RPS6KA1 (101948507): ribosomal protein S6 kinase alpha-1/2/3/6 [K04373; EC 2.7.11.1]
* RPS6KA3 (101949953): ribosomal protein S6 kinase alpha-1/2/3/6 [K04373; EC 2.7.11.1]
* PPP2CB (101952365): serine/threonine-protein phosphatase 2A catalytic subunit beta isoform [K04382; EC 3.1.3.16]
* MAPK13 (101946632): p38 MAP kinase [K04441; EC 2.7.11.24]
* MAPK14 (101948637): p38 MAP kinase [K04441; EC 2.7.11.24]
* MAPK12 (101952286): p38 MAP kinase [K04441; EC 2.7.11.24]
* MAPK11 (101952546): p38 MAP kinase [K04441; EC 2.7.11.24]
* CAMK2B (101933671): calcium/calmodulin-dependent protein kinase type II subunit beta isoform X14 [K04515; EC 2.7.11.17]
* CAMK2A (101939367): calcium/calmodulin-dependent protein kinase type II subunit alpha isoform X1 [K04515; EC 2.7.11.17]
* CAMK2D (101952653): calcium/calmodulin-dependent protein kinase type II subunit delta isoform X2 [K04515; EC 2.7.11.17]
* CAMK2G (101952899): calcium/calmodulin-dependent protein kinase type II subunit gamma isoform X3 [K04515; EC 2.7.11.17]
* INS (101937524): insulin [K04526]
* ITPR1 (101945436): inositol 1,4,5-trisphosphate receptor type 1 isoform X3 [K04958]
* ITPR2 (101931123): LOW QUALITY PROTEIN: inositol 1,4,5-trisphosphate receptor type 2 [K04959]
* ITPR3 (101935702): LOW QUALITY PROTEIN: inositol 1,4,5-trisphosphate receptor type 3 [K04960]
* IGF1R (101952328): insulin-like growth factor 1 receptor [K05087; EC 2.7.10.1]
* IGF1 (101939474): insulin-like growth factor I [K05459]
* PLCZ1 (101931350): 1-phosphatidylinositol 4,5-bisphosphate phosphodiesterase zeta-1 [K05861; EC 3.1.4.11]
* CDC25C (101952003): LOW QUALITY PROTEIN: M-phase inducer phosphatase 3 [K05867; EC 3.1.3.48]
* CCNB1 (101931319): G2/mitotic-specific cyclin-B1 [K05868]
* PPP3R1 (112060381): serine/threonine-protein phosphatase 2B regulatory subunit [K06268]
* PPP1CC (101931881): serine/threonine-protein phosphatase PP1 catalytic subunit [K06269; EC 3.1.3.16]
* 101942402: serine/threonine-protein phosphatase PP1 catalytic subunit [K06269; EC 3.1.3.16]
* PPP1CB (101946001): serine/threonine-protein phosphatase PP1 catalytic subunit [K06269; EC 3.1.3.16]
* PPP1CA (101948239): serine/threonine-protein phosphatase PP1 catalytic subunit [K06269; EC 3.1.3.16]
* CCNE1 (101940805): G1/S-specific cyclin-E1 [K06626]
* CCNE2 (101946480): G1/S-specific cyclin-E2 isoform X1 [K06626]
* YWHAE (101936599): 14-3-3 protein epsilon isoform X1 [K06630]
* PLK1 (101943364): serine/threonine-protein kinase PLK1 [K06631; EC 2.7.11.21]
* PKMYT1 (101938167): membrane-associated tyrosine- and threonine-specific cdc2-inhibitory kinase [K06633; EC 2.7.11.1]
* PTTG1 (101945013): securin [K06635]
* SMC1B (101945859): structural maintenance of chromosomes protein 1B [K06636]
* SMC1A (101946055): structural maintenance of chromosomes protein 1A [K06636]
* SMC3 (101953960): structural maintenance of chromosomes protein 3 [K06669]
* MAD1L1 (101931462): mitotic spindle assembly checkpoint protein MAD1 isoform X2 [K06679]
* ADCY1 (101935286): adenylate cyclase type 1 [K08041; EC 4.6.1.1]
* ADCY2 (101952054): adenylate cyclase type 2 [K08042; EC 4.6.1.1]
* ADCY3 (101948171): adenylate cyclase type 3 isoform X1 [K08043; EC 4.6.1.1]
* ADCY4 (101936524): adenylate cyclase type 4 isoform X2 [K08044; EC 4.6.1.1]
* ADCY5 (101950146): adenylate cyclase type 5 isoform X1 [K08045; EC 4.6.1.1]
* ADCY6 (101948443): adenylate cyclase type 6 [K08046; EC 4.6.1.1]
* ADCY7 (101938536): LOW QUALITY PROTEIN: adenylate cyclase type 7 [K08047; EC 4.6.1.1]
* ADCY8 (101947738): adenylate cyclase type 8 isoform X2 [K08048; EC 4.6.1.1]
* ADCY9 (101940138): adenylate cyclase type 9 isoform X1 [K08049; EC 4.6.1.1]
* 101931107: progesterone receptor-like [K08556]
* PGR (101953815): progesterone receptor [K08556]
* AR (101947425): androgen receptor [K08557]
* SPDYC (101935971): speedy [K08694]
* SPDYA (101947093): speedy [K08694]
* SLK (101938760): STE20-like kinase [K08836; EC 2.7.11.1]
* 101944933: STE20-like kinase [K08836; EC 2.7.11.1]
* FBXO5 (101937652): F-box only protein 5 [K10292]
* FBXO43 (101939913): F-box only protein 43 [K10318]
* AURKA (101940065): aurora kinase A isoform X1 [K11481; EC 2.7.11.1]
* SGO1 (101947596): shugoshin 1 isoform X1 [K11580]
* PPP2R5D (101931478): serine/threonine-protein phosphatase 2A 56 kDa regulatory subunit delta isoform [K11584]
* PPP2R5E (101939783): serine/threonine-protein phosphatase 2A 56 kDa regulatory subunit epsilon isoform isoform X1 [K11584]
* PPP2R5C (101940422): serine/threonine-protein phosphatase 2A 56 kDa regulatory subunit gamma isoform isoform X1 [K11584]
* PPP2R5B (101941621): serine/threonine-protein phosphatase 2A 56 kDa regulatory subunit beta isoform [K11584]
* PPP2R5A (101952182): serine/threonine-protein phosphatase 2A 56 kDa regulatory subunit alpha isoform isoform X2 [K11584]
* ANAPC13 (101950908): anaphase-promoting complex subunit 13 [K12456]
* REC8 (101950864): meiotic recombination protein REC8 homolog [K13054]
* STAG3 (101946925): cohesin subunit SA-3 isoform X1 [K13055]
* MAD2L2 (101947496): mitotic spindle assembly checkpoint protein MAD2B isoform X2 [K13728]
* YWHAZ (101935492): 14-3-3 protein zeta/delta [K16197]
* YWHAQ (101937894): 14-3-3 protein theta [K16197]
* YWHAB (101950695): 14-3-3 protein beta/alpha [K16197]
* YWHAG (101931819): 14-3-3 protein gamma isoform X1 [K16198]
* YWHAH (101947191): 14-3-3 protein eta isoform X1 [K16198]
* CCNB2 (101949268): G2/mitotic-specific cyclin-B2 isoform X1 [K21770]
* ANAPC15 (101949565): anaphase-promoting complex subunit 15 [K25228]
* ANAPC16 (101941137): anaphase-promoting complex subunit 16 [K25229]
